# Inositol phosphate metabolism - Vibrio coralliilyticus RE98
KEGG pathway vcy00562
Organism: Vibrio coralliilyticus RE98 (Prokaryotes > Bacteria > other Gammaproteobacteria > Vibrio)
Genes are placed on KEGG's reference pathway by orthology. The organism may not use every step.
Class: Metabolism > Carbohydrate metabolism

## Reactions
- 1D-myo-Inositol 3-phosphate => myo-Inositol. 1D-myo-Inositol 3-phosphate + H2O <=> myo-Inositol + Orthophosphate (R01187, EC 3.1.3.25). Catalysed by myo-inositol-1(or 4)-monophosphatase: IX92_02245.
- Inositol 1-phosphate => myo-Inositol. Inositol 1-phosphate + H2O <=> myo-Inositol + Orthophosphate (R01185, EC 3.1.3.25). Catalysed by myo-inositol-1(or 4)-monophosphatase: IX92_02245.
- myo-Inositol <=> 2,4,6/3,5-Pentahydroxycyclohexanone. myo-Inositol + NAD+ <=> 2,4,6/3,5-Pentahydroxycyclohexanone + NADH + H+ (R01183, EC 1.1.1.18). Catalysed by myo-inositol 2-dehydrogenase / D-chiro-inositol 1-dehydrogenase: IX92_08905.
- 2,4,6/3,5-Pentahydroxycyclohexanone <=> 3D-3,5/4-Trihydroxycyclohexane-1,2-dione. 2,4,6/3,5-Pentahydroxycyclohexanone <=> 3D-3,5/4-Trihydroxycyclohexane-1,2-dione + H2O (R02782, EC 4.2.1.44). Catalysed by inosose dehydratase: IX92_08950, IX92_09015.
- 3D-3,5/4-Trihydroxycyclohexane-1,2-dione => 5-Deoxy-D-glucuronate. 3D-3,5/4-Trihydroxycyclohexane-1,2-dione + H2O <=> 5-Deoxy-D-glucuronate (R08603, EC 3.7.1.22). Catalysed by 3D-(3,5/4)-trihydroxycyclohexane-1,2-dione acylhydrolase (decyclizing): IX92_08945, IX92_09020.
- 5-Deoxy-D-glucuronate <=> 2-Deoxy-5-keto-D-gluconic acid (R08503, EC 5.3.1.30). Catalysed by 5-deoxy-glucuronate isomerase: IX92_08910, IX92_08930.
- 2-Deoxy-5-keto-D-gluconic acid => 2-Deoxy-5-keto-D-gluconic acid 6-phosphate. 2-Deoxy-5-keto-D-gluconic acid + ATP <=> 2-Deoxy-5-keto-D-gluconic acid 6-phosphate + ADP (R05661, EC 2.7.1.92). Catalysed by 5-dehydro-2-deoxygluconokinase: IX92_08935, IX92_09025.
- 3-Oxopropanoate => Acetyl-CoA. 3-Oxopropanoate + CoA + NAD+ <=> Acetyl-CoA + CO2 + NADH + H+ (R00705, EC 1.2.1.18, 1.2.1.27). Catalysed by malonate-semialdehyde dehydrogenase (acetylating) / methylmalonate-semialdehyde dehydrogenase: IX92_09010, IX92_21215.
- 3-Oxopropanoate => Acetyl-CoA. 3-Oxopropanoate + CoA + NADP+ <=> Acetyl-CoA + CO2 + NADPH + H+ (R00706, EC 1.2.1.18). Catalysed by malonate-semialdehyde dehydrogenase (acetylating) / methylmalonate-semialdehyde dehydrogenase: IX92_09010, IX92_21215.
- Glycerone phosphate => D-Glyceraldehyde 3-phosphate. D-Glyceraldehyde 3-phosphate <=> Glycerone phosphate (R01015, EC 5.3.1.1). Catalysed by triosephosphate isomerase (TIM): IX92_14045.
- myo-Inositol 4-phosphate => myo-Inositol. myo-Inositol 4-phosphate + H2O <=> myo-Inositol + Orthophosphate (R01186, EC 3.1.3.25). Catalysed by myo-inositol-1(or 4)-monophosphatase: IX92_02245.
- 1D-chiro-Inositol <=> 1-Keto-D-chiro-inositol. 1D-chiro-Inositol + NAD+ <=> 1-Keto-D-chiro-inositol + NADH + H+ (R09951, EC 1.1.1.369). Catalysed by myo-inositol 2-dehydrogenase / D-chiro-inositol 1-dehydrogenase: IX92_08905.
